AGORA2 Corynebacterium tuberculostearicum SK141: Folate metabolism
Organism: Corynebacterium tuberculostearicum SK141
31 reactions and 26 genes.

- chorismate + L-glutamine → 4-amino-4-deoxychorismate + L-glutamate in the cytosol. 4-amino-4-deoxychorismate synthase (EC 2.6.1.85), encoded by 553206.4.378_21_22.peg or 553206.4.378_21_22.peg.
- 4-amino-4-deoxychorismate → 4-Aminobenzoate + H+ + Pyruvate in the cytosol. 4-aminobenzoate synthase (EC 4.1.3.38), encoded by 553206.4.2180.peg or 553206.4.377.peg.
- 2-Amino-4-hydroxy-6-hydroxymethyl-7,8-dihydropteridine + 4-Aminobenzoate → Dihydropteroate + H2O in the cytosol. dihydropteroate synthase (EC 2.5.1.15), encoded by g.2253.peg.1199.
- ATP + Dihydropteroate + L-glutamate → ADP + 7,8-Dihydrofolate + H+ + phosphate in the cytosol. dihydrofolate synthase (EC 6.3.2.12), encoded by 553206.4.1769_11_19.peg.
- 7,8-Dihydrofolate + NADP+ ⇌ Folate + NADPH in the cytosol. dihydrofolate reductase (EC 1.5.1.3), encoded by g.2253.peg.95.
- 7,8-Dihydrofolate + H+ + NADPH ⇌ NADP+ + 5,6,7,8-Tetrahydrofolate in the cytosol. Dihydrofolate Reductase (EC 1.5.1.3), encoded by 553206.4.1103_12.peg.
- ATP + 4 L-glutamate + 5,6,7,8-Tetrahydrofolate → pentaglutamyl folate (THF) + ADP + 3 H2O + H+ + phosphate in the cytosol. Folylpolyglutamate Synthetase (EC 6.3.2.17), encoded by 553206.4.peg.1769.
- ATP + L-glutamate + 5,6,7,8-Tetrahydrofolate → ADP + H+ + phosphate + Tetrahydrofolyl-[Glu](2) in the cytosol. TetrahydrofolateL-glutamate gamma-ligase (ADP-forming) (EC 6.3.2.17), encoded by 553206.4.1769_11_19.peg.
- ATP + Formate + 5,6,7,8-Tetrahydrofolate → 10-Formyltetrahydrofolate + ADP + phosphate in the cytosol. Formate-Tetrahydrofolate Ligase (EC 6.3.2.17), encoded by g.2253.peg.1936.
- 10-Formyltetrahydrofolate + ATP + 4 L-glutamate → 10-formyltetrahydrofolate-[Glu](5) + ADP + 3 H2O + H+ + phosphate in the cytosol. Folylpolyglutamate Synthetase (10Fthf) (EC 6.3.2.17), encoded by g.2253.peg.698 and g.2253.peg.698.
- H2O + 5,10-Methenyltetrahydrofolate ⇌ 10-Formyltetrahydrofolate + H+ in the cytosol. Methenyltetrahydrofolate Cyclohydrolase (EC 3.5.4.9), encoded by g.2253.peg.1936 or (g.2253.peg.1308 and g.2253.peg.1308).
- 5-Formiminotetrahydrofolate + L-glutamate ⇌ N-Formimidoyl-L-glutamate + H+ + 5,6,7,8-Tetrahydrofolate in the cytosol. Glutamate formiminotransferase (EC 2.1.2.5) @ Glutamate formyltransferase, encoded by g.2253.peg.72.
- Glycine + NAD+ + 5,6,7,8-Tetrahydrofolate → CO2 + 5,10-Methylenetetrahydrofolate + NADH + Ammonium in the cytosol. Glycine Cleavage System (EC 2.1.2.10), encoded by g.2253.peg.363.
- 5-Methyltetrahydrofolate + NADP+ ⇌ 2 H+ + 5,10-Methylenetetrahydrofolate + NADPH in the cytosol. methylenetetrahydrofolate reductase NADPH2 (EC 1.5.1.20), encoded by g.2253.peg.1746.
- 5,10-Methylenetetrahydrofolate + NADP+ ⇌ 5,10-Methenyltetrahydrofolate + NADPH in the cytosol. Methylenetetrahydrofolate Dehydrogenase (NADP) (EC 1.5.1.5), encoded by g.2253.peg.1308 and g.2253.peg.1308.
- 5-formyltetrahydrofolate(2-) + H+ ⇌ H2O + 5,10-Methenyltetrahydrofolate in the cytosol. aminomethyltransferase, encoded by g.2253.peg.363.
- 4-Aminobenzoate + 6-hydroxymethyl-dihydropterin pyrophosphate → Dihydropteroate + Diphosphate in the cytosol. dihydropteroate synthase (EC 2.5.1.15), encoded by 553206.4.peg.2103.
- 2-Amino-4-hydroxy-6-hydroxymethyl-7,8-dihydropteridine diphosphate + 4-Aminobenzoate → Dihydropteroate + Diphosphate in the cytosol. dihydropteroate synthase (EC 2.5.1.15), encoded by 553206.4.2103.peg.
- 7,8-dihydroneopterin 3-triphosphate(4-) + 3 H2O → Dihydroneopterin + 2 H+ + 3 phosphate in the cytosol. alkaline phosphatase (Dihydroneopterin) (EC 3.1.3.1), encoded by g.2253.peg.632 or g.2253.peg.534.
- Dihydroneopterin → 2-Amino-4-hydroxy-6-hydroxymethyl-7,8-dihydropteridine + glycolaldehyde in the cytosol. dihydroneopterin aldolase (EC 4.1.2.25), encoded by 553206.4.2104_7.peg.
- 2-Amino-4-hydroxy-6-hydroxymethyl-7,8-dihydropteridine + ATP → 2-Amino-4-hydroxy-6-hydroxymethyl-7,8-dihydropteridine diphosphate + AMP + H+ in the cytosol. 2-amino-4-hydroxy-6-hydroxymethyldihydropteridine diphosphokinase (EC 2.7.6.3), encoded by 553206.4.2105.peg.
- Dihydroneopterin → 6-hydroxymethyl dihydropterin + glycolaldehyde in the cytosol. dihydroneopterin aldolase (EC 4.1.2.25), encoded by 553206.4.peg.2104.
- 6-hydroxymethyl dihydropterin + ATP → 6-hydroxymethyl-dihydropterin pyrophosphate + AMP + H+ in the cytosol. 6-hydroxymethyl-dihydropterin pyrophosphokinase (EC 2.7.6.3), encoded by 553206.4.peg.2105.
- meso-2,6-Diaminoheptanedioate + H2O + NADP+ ⇌ H+ + L-2-Amino-6-oxopimelate + NADPH + Ammonium in the cytosol. Meso-diaminopimelate D-dehydrogenase (EC 1.4.1.16), encoded by 553206.4.1006.peg or 553206.4.810.peg.
- 7,8-dihydroneopterin 3-triphosphate(4-) + H2O → Dihydroneopterin monophosphate + H+ + Diphosphate in the cytosol. Dihydroneopterin triphosphate pyrophosphatase (EC 3.6.1.-), no gene assigned.
- Dihydroneopterin monophosphate + H2O → Dihydroneopterin + phosphate in the cytosol. Dihydroneopterin monophosphate dephosphorylase (EC 3.6.1.-), no gene assigned.
- 5-formyltetrahydrofolate(2-) + ATP → ADP + 5,10-Methenyltetrahydrofolate + phosphate in the cytosol. 5-Formethyltetrahydrofolate Cyclo-Ligase (EC 6.3.3.2), encoded by g.2253.peg.992.
- GTP + H2O → Formamidopyrimidine nucleoside triphosphate in the cytosol. GTP 7, 8-8, 9-Dihydrolase (EC 3.5.4.16), encoded by g.2253.peg.1223.
- Formamidopyrimidine nucleoside triphosphate + H2O → 2,5-Diaminopyrimidine nucleoside triphosphate + Formate + H+ in the cytosol. Formamidopyrimidine Nucleoside Triphosphate 7, 8-8, 9-Dihydrolase (EC 3.5.4.16), encoded by g.2253.peg.1223.
- 2,5-Diaminopyrimidine nucleoside triphosphate → 2,5-Diamino-6-(5-triphosphoryl-3,4-trihydroxy-2-oxopentyl)- amino-4-oxopyrimidine in the cytosol. GTP 7, 8-8, 9-Dihydrolase (EC 3.5.4.16), encoded by g.2253.peg.1223.
- 7,8-dihydroneopterin 3-triphosphate(4-) + H2O → 2,5-Diamino-6-(5-triphosphoryl-3,4-trihydroxy-2-oxopentyl)- amino-4-oxopyrimidine in the cytosol. 2-Amino-4-Hydroxy-6- (Erythro-1, 2, 3-Trihydroxypropyl) Dihydropteridine Triphosphate 7, 8-8, 9-Dihydrolase (EC 3.5.4.16), encoded by g.2253.peg.1223.